Upstream protein: NEK9
Organism: Homo sapiens
Modification: phosphorylation
Evidence: text mining, prediction, high-throughput screens or automatic expansion of pathway diagrams; not curated as such by hand; the effect may be indirect
Protein name: Serine/threonine-protein kinase Nek9

Proteins and sites reported downstream:
- ABI2: Ser221 [PhosphoNetworks]
- EIF4ENIF1: Ser693 [PhosphoNetworks]; Ser920 [PhosphoNetworks]
- GSK3A: Ser21 [REACH; PMID 22238634]
- MDM2: Ser395 [PhosphoNetworks]
- NEDD1: Ser338 [REACH, Sparser; PMID 33280275]
- NEK6: Ser198 [PhosphoNetworks]
- NEK7: Ser187 [PhosphoNetworks]
- PLK1: Thr210 [PhosphoNetworks]
- PPP1R13L: Ser119 [PhosphoNetworks]; Ser395 [PhosphoNetworks]
- ZYX: Thr270 [PhosphoNetworks]